Pathway: alpha-Linolenic acid metabolism - Citrobacter telavivensis
KEGG pathway ctel00592
Organism: Citrobacter telavivensis (Prokaryotes > Bacteria > Enterobacteria > Citrobacter)
Projected from a reference pathway through KEGG orthologs, so not all of it need apply to this organism.
Class: Metabolism > Lipid metabolism

Reactions:
* 3-Oxo-OPC8-CoA => OPC6-CoA. OPC6-CoA + Acetyl-CoA <=> CoA + 3-Oxo-OPC8-CoA (R07891, EC 2.3.1.16). Catalysed by acetyl-CoA acyltransferase: fadA (GBC03_05050), fadI (GBC03_12645).
* 3-Oxo-OPC6-CoA => OPC4-CoA. OPC4-CoA + Acetyl-CoA <=> CoA + 3-Oxo-OPC6-CoA (R07895, EC 2.3.1.16). Catalysed by acetyl-CoA acyltransferase: fadA, fadI.
* 3-Oxo-OPC4-CoA => (+)-7-Isojasmonic acid CoA. (+)-7-Isojasmonic acid CoA + Acetyl-CoA <=> CoA + 3-Oxo-OPC4-CoA (R07899, EC 2.3.1.16). Catalysed by acetyl-CoA acyltransferase: fadA, fadI.
* Phosphatidylcholine => (9Z,12Z,15Z)-Octadecatrienoic acid. Phosphatidylcholine + H2O <=> 1-Acyl-sn-glycero-3-phosphocholine + (9Z,12Z,15Z)-Octadecatrienoic acid (R07859, EC 3.1.1.4). Catalysed by phospholipase A1/A2: pldA (GBC03_04940).
* Phosphatidylcholine => (9Z,12Z,15Z)-Octadecatrienoic acid. Phosphatidylcholine + H2O <=> 2-Acyl-sn-glycero-3-phosphocholine + (9Z,12Z,15Z)-Octadecatrienoic acid (R07860, EC 3.1.1.32). Catalysed by phospholipase A1/A2: pldA.
